Organism: Thiomicrospira aerophila AL3. Proteins placed by automatic annotation (unreviewed entries).

Other members. Genes: THIAE_05065 (W0DVF8)

Pathway: nitrate reduction (assimilation) (nitrogen metabolism) in Thiomicrospira aerophila AL3.
